A KEGG organism pathway
Organism: Vairimorpha ceranae (Eukaryotes > Fungi > Fungi incertae sedis > Microsporidia)
Genes are placed on KEGG's reference pathway by orthology. The organism may not use every step.

[Genes]
- NCER_100091: hypothetical protein [K08486]
- NCER_101822: hypothetical protein [K08516]
- NCER_101965: hypothetical protein [K08517]

Name of this pathway: SNARE interactions in vesicular transport - Vairimorpha ceranae
KEGG pathway nce04130
Class: Genetic Information Processing > Folding, sorting and degradation
